Methionine Metabolism in Nesterenkonia alba DSM 19423
Subsystem of EMBL GEMs Nesterenkonia alba DSM 19423, a genome-scale metabolic model of Nesterenkonia alba DSM 19423. It holds 17 reactions and 12 genes.
The model file names no subsystems; reactions are grouped by the subsystem or pathway that their identifiers have in BiGG, VMH, KEGG or MetaCyc, so a group may be only a fragment of its pathway.

- Acetyl-CoA + L-Homoserine <=> CoA + O Acetyl L homoserine in the cytosol. Homoserine O trans acetylase (EC 2.3.1.31), encoded by WP_022873847.1 or WP_028463857.1.
- Hydrogen sulfide + O Acetyl L homoserine => Acetate + H+ + L-Homocysteine in the cytosol. O acetylhomoserine  thiol  lyase (EC 2.5.1.49), encoded by WP_022873847.1 or WP_028464086.1.
- S-Adenosyl-L-homocysteine + H2O <=> Adenosine + L-Homocysteine in the cytosol. Adenosylhomocysteinase (EC 3.3.1.1), encoded by WP_022872290.1.
- L-Homocysteine + L-Serine => L-Cystathionine + H2O in the cytosol. Cystathionine beta synthase (EC 4.2.1.22), encoded by WP_022873324.1.
- L-Cystathionine + H2O => L-Homocysteine + Ammonium + Pyruvate in the cytosol. Cystathionine b-lyase (EC 4.4.1.8), encoded by WP_022873430.1 or WP_022873847.1 or WP_028464086.1.
- S-Adenosyl-L-methionine + L-Homocysteine => S-Adenosyl-L-homocysteine + H+ + L-Methionine in the cytosol. Homocysteine S-methyltransferase (EC 2.1.1.10), encoded by WP_022871815.1.
- S-Adenosyl-L-methionine + Cytosine <=> S-Adenosyl-L-homocysteine + H+ + 5-Methylcytosine in the cytosol. Cytosine 5 methyltransferase (EC 2.1.1.37), no gene assigned.
- ATP + H2O + L-Methionine => S-Adenosyl-L-methionine + Phosphate + Diphosphate in the cytosol. Methionine adenosyltransferase (EC 2.5.1.6), encoded by WP_022872862.1.
- Hydrogen peroxide + L-Methionine => H2O + L-Methionine Sulfoxide in the cytosol. Methionine oxidation (spontaneous), spontaneous (no gene).
- L-Methionine Sulfoxide + Reduced thioredoxin => H2O + L-Methionine + Oxidized thioredoxin in the cytosol. L-methionine-S-oxide reductase (EC 1.8.4.14), encoded by WP_022872543.1 or (WP_022872543.1 and WP_022872705.1) or (WP_022872543.1 and WP_022873326.1).
- Hydrogen peroxide + L-Methionine => H2O + L-methionine-R-sulfoxide in the cytosol. Methionine oxidation 2 (spontaneous), spontaneous (no gene).
- L-methionine-R-sulfoxide + Reduced thioredoxin => H2O + L-Methionine + Oxidized thioredoxin in the cytosol. L-methionine-R-sulfoxide reductase (EC 1.8.4.14), encoded by WP_022872543.1 or WP_084709920.1.
- L-Cysteine + O Acetyl L homoserine => Acetate + L-Cystathionine + H+ in the cytosol. Metb1 (EC 2.5.1.48), encoded by WP_028464086.1.
- L-Homoserine + Succinyl-CoA => CoA + O-Succinyl-L-homoserine in the cytosol. Homoserine O-succinyltransferase (EC 2.3.1.46), no gene assigned.
- L-Cysteine + O-Succinyl-L-homoserine => L-Cystathionine + H+ + Succinate in the cytosol. O-succinylhomoserine lyase (L-cysteine) (EC 2.5.1.48), encoded by WP_022873847.1 or WP_028464086.1.
- Hydrogen sulfide + O-Succinyl-L-homoserine => H+ + L-Homocysteine + Succinate in the cytosol. O-succinylhomoserine lyase (H2S) (EC 2.5.1.48), encoded by WP_022873847.1 or WP_028464086.1.
- H2O + O-Succinyl-L-homoserine => 2-Oxobutanoate + H+ + Ammonium + Succinate in the cytosol. O succinylhomoserine lyase  elimination   reversible (EC 4.2.99.9), encoded by WP_028464086.1.

Genes: WP_022872290.1, WP_022873847.1, WP_028464086.1, WP_022873430.1, WP_022873324.1, WP_022871815.1, WP_028463857.1, WP_022872862.1, WP_022872543.1, WP_022872705.1, WP_022873326.1, WP_084709920.1